NAD(+) biosynthesis in Pisolithus tinctorius Marx 270

Class: Cofactor biosynthesis. Proteins placed by automatic annotation (unreviewed entries).

Sub-pathway: NAD(+) from nicotinamide D-ribonucleotide
Step 1 of 1: nicotinamide-nucleotide adenylyltransferase (EC 2.7.7.1). Genes: M404DRAFT_17989 (A0A0C3PLH7)
  beta-nicotinamide D-ribonucleotide + ATP + H(+) = diphosphate + NAD(+) [RHEA:21360]

Sub-pathway: nicotinate D-ribonucleotide from nicotinate
Step 1 of 1: nicotinate phosphoribosyltransferase (EC 6.3.4.21). Genes: M404DRAFT_991729 (A0A0C3PZ23)
  5-phospho-alpha-D-ribose 1-diphosphate + nicotinate + ATP + H2O = nicotinate beta-D-ribonucleotide + ADP + phosphate + diphosphate [RHEA:36163]

Sub-pathway: quinolinate from L-kynurenine
Step 1 of 3: kynurenine 3-monooxygenase (EC 1.14.13.9). Genes: BNA4 (M404DRAFT_15121, A0A0C3PEA7)
  L-kynurenine + NADPH + O2 + H(+) = 3-hydroxy-L-kynurenine + NADP(+) + H2O [RHEA:20545]
Step 2 of 3: kynureninase (EC 3.7.1.3). Genes: BNA5 (M404DRAFT_999167, A0A0C3P090)
  3-hydroxy-L-kynurenine + H2O = 3-hydroxyanthranilate + L-alanine + H(+) [RHEA:25143]
  L-kynurenine + H2O = anthranilate + L-alanine + H(+) [RHEA:16813]
Step 3 of 3: 3-hydroxyanthranilate 3,4-dioxygenase (EC 1.13.11.6). Genes: BNA1 (M404DRAFT_126618, A0A0C3PRG1)
  3-hydroxyanthranilate + O2 = (2Z,4Z)-2-amino-3-carboxymuconate 6-semialdehyde [RHEA:17953]

Sub-pathway: nicotinate D-ribonucleotide from quinolinate
Step 1 of 1: nicotinate-nucleotide diphosphorylase (carboxylating) (EC 2.4.2.19). Genes: M404DRAFT_993633 (A0A0C3PTU1)
  nicotinate beta-D-ribonucleotide + CO2 + diphosphate = quinolinate + 5-phospho-alpha-D-ribose 1-diphosphate + 2 H(+) [RHEA:12733]

Sub-pathway: deamido-NAD(+) from nicotinate D-ribonucleotide
Step 1 of 1: nicotinate-nucleotide adenylyltransferase (EC 2.7.7.18); nicotinamide-nucleotide adenylyltransferase (EC 2.7.7.1). Genes: M404DRAFT_992131 (A0A0C3PXV7)
  nicotinate beta-D-ribonucleotide + ATP + H(+) = deamido-NAD(+) + diphosphate [RHEA:22860]
  beta-nicotinamide D-ribonucleotide + ATP + H(+) = diphosphate + NAD(+) [RHEA:21360]

Sub-pathway: NAD(+) from deamido-NAD(+) (L-Gln route)
Step 1 of 1: NAD(+) synthase (glutamine-hydrolyzing) (EC 6.3.5.1). Genes: M404DRAFT_995389 (A0A0C3JP52)
  deamido-NAD(+) + L-glutamine + ATP + H2O = L-glutamate + AMP + diphosphate + NAD(+) + H(+) [RHEA:24384]
